Inositol phosphate metabolism in unclassified Muribaculaceae (metagenomic species pangenome msp_0888)
Subsystem of Gut microbiome atlas model msp_0888, a genome-scale metabolic model of unclassified Muribaculaceae (metagenomic species pangenome msp_0888). It holds 4 reactions.
The model file names no subsystems; reactions are grouped by the subsystem or pathway that their identifiers have in BiGG, VMH, KEGG or MetaCyc, so a group may be only a fragment of its pathway.

reaction | equation | compartment | EC | gene rule | PMID
myo-Inositol 1-phosphate phosphahydrolase | H2O + Inositol 1-phosphate => Phosphate + H+ + L-Inositol | cytosol | 3.1.3.25 | - | -
myo-Inositol 4-phosphate phosphahydrolase | H2O + Inositol 4-phosphate => Phosphate + H+ + L-Inositol | cytosol | 3.1.3.25 | - | -
myo-Inositol-hexakisphosphate 3-phosphohydrolase | H2O + Phytate => Phosphate + H+ + Inositol 1,2,4,5,6-pentakisphosphate | cytosol | 3.1.3.8, 3.1.3.62 | - | -
ATP:1-Phosphatidyl-1D-myo-inositol 4-phosphotransferase | ATP + 1-Phosphatidyl-myo-inositol => ADP + Phosphatidylinositol 4-phosphate | cytosol | 2.7.1.67 | - | -